# Rtl8a
Organism: Rattus norvegicus (translated from human by orthology)
Evidence: text mining, prediction, high-throughput screens or automatic expansion of pathway diagrams; not curated as such by hand
Identifier: Q3KR52

Text-mined or predicted regulation:
A6HC66 regulates transcription of Rtl8a [HTRIdb, PAZAR, DoRothEA confidence D; PMID 19828020]
Transcription factors without a cited paper, each regulates transcription of Rtl8a: A0A8I5ZMQ8, E2f4, Egr1, Ets1, Spi1, Tfap2c [PAZAR, DoRothEA confidence D]